Nucleotide excision repair - Sulfitobacter albidus
KEGG pathway sual03420
Organism: Sulfitobacter albidus (Prokaryotes > Bacteria > Alphaproteobacteria > Sulfitobacter)
Derived from the reference map by orthology, which does not show that the pathway is active here.
Class: Genetic Information Processing > Replication and repair

Nucleotide excision repair (NER) is a mechanism to recognize and repair bulky DNA damage caused by compounds, environmental carcinogens, and exposure to UV-light. In humans hereditary defects in the NER pathway are linked to at least three diseases: xeroderma pigmentosum (XP), Cockayne syndrome (CS), and trichothiodystrophy (TTD). The repair of damaged DNA involves at least 30 polypeptides within two different sub-pathways of NER known as transcription-coupled repair (TCR-NER) and global genome repair (GGR-NER). TCR refers to the expedited repair of lesions located in the actively transcribed strand of genes by RNA polymerase II (RNAP II). In GGR-NER the first step of damage recognition involves XPC-hHR23B complex together with XPE complex (in prokaryotes, uvrAB complex). The following steps of GGR-NER and TCR-NER are similar.

## Genes
- mfd (KDD17_06630): transcription-repair coupling factor [K03723; EC 5.6.2.4]
- uvrA (KDD17_05395): excinuclease ABC subunit UvrA [K03701]
- uvrB (KDD17_00865): excinuclease ABC subunit UvrB [K03702]
- uvrC (KDD17_11675): excinuclease ABC subunit UvrC [K03703]
- KDD17_08810: UvrD-helicase domain-containing protein [K03657; EC 5.6.2.4]
- polA (KDD17_15940): DNA polymerase I [K02335; EC 2.7.7.7]
- ligA (KDD17_06345): NAD-dependent DNA ligase LigA [K01972; EC 6.5.1.2]

## Related pathways
- RNA polymerase
